# Lysine degradation - Planococcus halocryophilus
KEGG pathway phc00310
Organism: Planococcus halocryophilus (Prokaryotes > Bacteria > Bacilli > Planococcus)
Projected from a reference pathway through KEGG orthologs, so not all of it need apply to this organism.
Class: Metabolism > Amino acid metabolism

## Reactions
  5-Oxopentanoate <=> Glutarate. 5-Oxopentanoate + NAD+ + H2O <=> Glutarate + NADH + H+ (R02401, EC 1.2.1.20). Catalysed by succinate-semialdehyde dehydrogenase / glutarate-semialdehyde dehydrogenase: gabD (BBI08_08115).
  Acetoacetyl-CoA => Acetyl-CoA. 2 Acetyl-CoA <=> CoA + Acetoacetyl-CoA (R00238, EC 2.3.1.9). Catalysed by acetyl-CoA C-acetyltransferase: BBI08_06085, BBI08_09380.
  [Dihydrolipoyllysine-residue succinyltransferase] S-glutaryldihydrolipoyllysine => Glutaryl-CoA. Glutaryl-CoA + Enzyme N6-(dihydrolipoyl)lysine <=> CoA + [Dihydrolipoyllysine-residue succinyltransferase] S-glutaryldihydrolipoyllysine (R02571, EC 2.3.1.61). Catalysed by 2-oxoglutarate dehydrogenase E2 component (dihydrolipoamide succinyltransferase): BBI08_04835.
  Enzyme N6-(dihydrolipoyl)lysine => Enzyme N6-(lipoyl)lysine. Enzyme N6-(dihydrolipoyl)lysine + NAD+ <=> Enzyme N6-(lipoyl)lysine + NADH + H+ (R07618, EC 1.8.1.4). Catalysed by dihydrolipoyl dehydrogenase: BBI08_03495, BBI08_07365.
  D-Lysine <=> 6-Amino-2-oxohexanoate. D-Lysine + 2-Oxo acid <=> 6-Amino-2-oxohexanoate + D-Amino acid (R02851, EC 2.6.1.21). Catalysed by D-alanine transaminase: BBI08_01960.
  4-Trimethylammoniobutanal => 4-Trimethylammoniobutanoate. 4-Trimethylammoniobutanal + NAD+ + H2O <=> 4-Trimethylammoniobutanoate + NADH + H+ (R03283, EC 1.2.1.3). Catalysed by aldehyde dehydrogenase (NAD+): BBI08_07615, BBI08_16745.

## Compounds on the reference map, across all species
Acetyl-CoA; 2-Oxoglutarate; Glycine; Succinate; L-Lysine; Thiamin diphosphate; Butanoyl-CoA; Acetoacetate; 2-Oxoadipate; Acetoacetyl-CoA; L-Pipecolate; 5-Aminopentanoate; N6-(L-1,3-Dicarboxypropyl)-L-lysine; (S)-2,3,4,5-Tetrahydropyridine-2-carboxylate; Carnitine; Glutarate; Glutaryl-CoA; D-Lysine; Crotonoyl-CoA; L-2-Aminoadipate; 5-Aminopentanamide; (R)-2-Hydroxyglutarate; (3S)-3,6-Diaminohexanoate; (S)-3-Hydroxybutanoyl-CoA; 4-Trimethylammoniobutanal; 4-Trimethylammoniobutanoate; (3S,5S)-3,5-Diaminohexanoate; Procollagen 5-hydroxy-L-lysine; (3S)-3-Hydroxy-N6,N6,N6-trimethyl-L-lysine; Cadaverine; Protein lysine; N6-Acetyl-L-lysine; 5-Acetamidopentanoate; (S)-2-Hydroxyglutarate; 6-Amino-2-oxohexanoate; 5-Oxopentanoate; 5-Phosphooxy-L-lysine; (S)-5-Amino-3-oxohexanoic acid; N6,N6,N6-Trimethyl-L-lysine; D-Lysopine; L-2-Aminoadipate 6-semialdehyde; Delta1-Piperideine-2-carboxylate; 5-(D-Galactosyloxy)-L-lysine-procollagen; (2R,5S)-2,5-Diaminohexanoate; L-3-Aminobutyryl-CoA; Protein N6-methyl-L-lysine; Protein N6,N6-dimethyl-L-lysine; Protein N6,N6,N6-trimethyl-L-lysine; 6-Acetamido-2-oxohexanoate; 2-Amino-5-oxohexanoate; [Dihydrolipoyllysine-residue succinyltransferase] S-glutaryldihydrolipoyllysine; 5-Aminopentanal; Enzyme N6-(lipoyl)lysine; Enzyme N6-(dihydrolipoyl)lysine; L-Hydroxylysine; 4-Carboxy-1-hydroxybutyryl-ThPP

## Related pathways
  Citrate cycle (TCA cycle); Lysine biosynthesis; Biotin metabolism
